Organism: Physcomitrium patens
Source: MapMan bin assignment (MapMan 3, cosmoss V1.6)

Genes assigned to this bin (11):
Pp1s269_47V6.1, Pp1s38_345V6.2, Pp1s38_345V6.3, Pp1s65_226V6.3, Pp1s30_116V6.1, Pp1s65_226V6.1, Pp1s65_226V6.4, Pp1s142_105V6.1, Pp1s38_345V6.1, Pp1s65_226V6.2, Pp1s75_227V6.1

MapMan bin: misc > alcohol dehydrogenases
Identifier: 26.11.1
Parent bin: misc > alcohol dehydrogenases
